alpha-Linolenic acid metabolism - Buttiauxella ferragutiae
KEGG pathway bft00592
Organism: Buttiauxella ferragutiae (Prokaryotes > Bacteria > Enterobacteria > Buttiauxella)
Derived from the reference map by orthology, which does not show that the pathway is active here.
Class: Metabolism > Lipid metabolism

## Reactions
* 3-Oxo-OPC8-CoA => OPC6-CoA. OPC6-CoA + Acetyl-CoA <=> CoA + 3-Oxo-OPC8-CoA (R07891, EC 2.3.1.16). Catalysed by acetyl-CoA acyltransferase: fadI (MNO13_06645), fadA (MNO13_23260).
* 3-Oxo-OPC6-CoA => OPC4-CoA. OPC4-CoA + Acetyl-CoA <=> CoA + 3-Oxo-OPC6-CoA (R07895, EC 2.3.1.16). Catalysed by acetyl-CoA acyltransferase: fadI, fadA.
* 3-Oxo-OPC4-CoA => (+)-7-Isojasmonic acid CoA. (+)-7-Isojasmonic acid CoA + Acetyl-CoA <=> CoA + 3-Oxo-OPC4-CoA (R07899, EC 2.3.1.16). Catalysed by acetyl-CoA acyltransferase: fadI, fadA.
* Phosphatidylcholine => (9Z,12Z,15Z)-Octadecatrienoic acid. Phosphatidylcholine + H2O <=> 1-Acyl-sn-glycero-3-phosphocholine + (9Z,12Z,15Z)-Octadecatrienoic acid (R07859, EC 3.1.1.4). Catalysed by phospholipase A1/A2: pldA (MNO13_23380).
* Phosphatidylcholine => (9Z,12Z,15Z)-Octadecatrienoic acid. Phosphatidylcholine + H2O <=> 2-Acyl-sn-glycero-3-phosphocholine + (9Z,12Z,15Z)-Octadecatrienoic acid (R07860, EC 3.1.1.32). Catalysed by phospholipase A1/A2: pldA.
